A KEGG organism pathway
Organism: Rahnella aquatilis CIP 78.65 = ATCC 33071 (Prokaryotes > Bacteria > Enterobacteria > Rahnella)
Derived from the reference map by orthology, which does not show that the pathway is active here.

## Interactions and regulation (reference wiring, genes placed by orthology)
  Rahaq2_1850 [cheA] activates Rahaq2_1878 [cheY], Rahaq2_1877 [cheB] and Rahaq2_1912 [cheV] by phosphorylation.
  Rahaq2_1877 [cheB] activates and inhibits Rahaq2_0466 [mcp] group (Rahaq2_0466 [mcp], Rahaq2_1059 [mcp], Rahaq2_2896 [mcp], Rahaq2_3207 [mcp], Rahaq2_3673 [mcp], Rahaq2_4145 [mcp], Rahaq2_4558 [mcp], Rahaq2_4833 [mcp], Rahaq2_0486 [tsr], Rahaq2_1630 [tsr], Rahaq2_1874 [tsr], Rahaq2_0046 [tar], Rahaq2_3136 [tar], Rahaq2_2632 [trg], Rahaq2_4986 [trg], Rahaq2_1875 [tap]) by demethylation.
  Rahaq2_0466 [mcp] group activates the complex of Rahaq2_1851 [cheW] + Rahaq2_1850 [cheA].
  Rahaq2_1878 [cheY] acts indirectly on the complex of Rahaq2_2557 [fliN] + Rahaq2_2556 [fliM] + Rahaq2_2550 [fliG].
  The complex of Rahaq2_2557 [fliN] + Rahaq2_2556 [fliM] + Rahaq2_2550 [fliG] acts indirectly on the complex of Rahaq2_1848 [motA] + Rahaq2_1849 [motB].
  Rahaq2_1876 [cheR] activates and inhibits Rahaq2_0466 [mcp] group by methylation.
  Rahaq2_1879 [cheZ] inhibits Rahaq2_1878 [cheY] by dephosphorylation.
  Rahaq2_2557 [fliN] inhibits Rahaq2_1878 [cheY] by dephosphorylation.
  Maltose activates Rahaq2_0593 [malE].
  Rahaq2_0593 [malE] activates Rahaq2_0046 [tar]/Rahaq2_3136 [tar].
  Rahaq2_0046 [tar]/Rahaq2_3136 [tar] activates the complex of Rahaq2_1851 [cheW] + Rahaq2_1850 [cheA].
  D-Ribose activates Rahaq2_1983 [rbsB]/Rahaq2_4523 [rbsB].
  Rahaq2_1983 [rbsB]/Rahaq2_4523 [rbsB] activates Rahaq2_2632 [trg]/Rahaq2_4986 [trg].
  Rahaq2_2632 [trg]/Rahaq2_4986 [trg] activates the complex of Rahaq2_1851 [cheW] + Rahaq2_1850 [cheA].
  D-Galactose activates Rahaq2_1475 [mglB].
  Rahaq2_1475 [mglB] activates Rahaq2_2632 [trg]/Rahaq2_4986 [trg].
  Dipeptide activates Rahaq2_0117 [dppA]/Rahaq2_1315 [dppA].
  Rahaq2_0117 [dppA]/Rahaq2_1315 [dppA] activates Rahaq2_1875 [tap].
  Rahaq2_1875 [tap] activates the complex of Rahaq2_1851 [cheW] + Rahaq2_1850 [cheA].
  Serine activates Rahaq2_0486 [tsr]/Rahaq2_1630 [tsr]/Rahaq2_1874 [tsr].
  Rahaq2_0486 [tsr]/Rahaq2_1630 [tsr]/Rahaq2_1874 [tsr] activates the complex of Rahaq2_1851 [cheW] + Rahaq2_1850 [cheA].
  L-Aspartate activates Rahaq2_0046 [tar]/Rahaq2_3136 [tar].

## Genes
  Rahaq2_0466: methyl-accepting chemotaxis protein [K03406]
  Rahaq2_1059: methyl-accepting chemotaxis protein [K03406]
  Rahaq2_2896: methyl-accepting chemotaxis protein [K03406]
  Rahaq2_3207: methyl-accepting chemotaxis protein [K03406]
  Rahaq2_3673: methyl-accepting chemotaxis protein [K03406]
  Rahaq2_4145: methyl-accepting chemotaxis protein [K03406]
  Rahaq2_4558: methyl-accepting chemotaxis protein [K03406]
  Rahaq2_4833: methyl-accepting chemotaxis protein [K03406]
  Rahaq2_0486: methyl-accepting chemotaxis protein [K05874]
  Rahaq2_1630: methyl-accepting chemotaxis protein [K05874]
  Rahaq2_1874: methyl-accepting chemotaxis protein [K05874]
  Rahaq2_0046: methyl-accepting chemotaxis protein [K05875]
  Rahaq2_3136: methyl-accepting chemotaxis protein [K05875]
  Rahaq2_2632: methyl-accepting chemotaxis protein [K05876]
  Rahaq2_4986: methyl-accepting chemotaxis protein [K05876]
  Rahaq2_1875: methyl-accepting chemotaxis protein [K05877]
  Rahaq2_0593: maltose-binding periplasmic protein [K10108]
  Rahaq2_1983: ABC-type sugar transport system, periplasmic component [K10439]
  Rahaq2_4523: ABC-type sugar transport system, periplasmic component [K10439]
  Rahaq2_1475: ABC-type sugar transport system, periplasmic component [K10540]
  Rahaq2_0117: ABC-type dipeptide transport system, periplasmic component [K12368]
  Rahaq2_1315: ABC-type dipeptide transport system, periplasmic component [K12368]
  Rahaq2_1850: chemotaxis protein histidine kinase-like protein [K03407; EC 2.7.13.3]
  Rahaq2_1851: chemotaxis signal transduction protein [K03408]
  Rahaq2_1878: response regulator with CheY-like receiver, AAA-type ATPase, and DNA-binding domains [K03413]
  Rahaq2_1879: chemotaxis protein [K03414]
  Rahaq2_1877: chemotaxis response regulator containing a CheY-like receiver domain and a methylesterase domain [K03412; EC 3.1.1.61, 3.5.1.44]
  Rahaq2_1912: chemotaxis signal transduction protein [K03415]
  Rahaq2_1876: methylase of chemotaxis methyl-accepting protein [K00575; EC 2.1.1.80]
  Rahaq2_2550: flagellar motor switch protein FliG [K02410]
  Rahaq2_2556: flagellar motor switch protein FliM [K02416]
  Rahaq2_2557: flagellar motor switch protein FliN [K02417]
  Rahaq2_1848: flagellar motor stator protein MotA [K02556]
  Rahaq2_1849: flagellar motor protein [K02557]

Name of this pathway: Bacterial chemotaxis - Rahnella aquatilis CIP 78.65 = ATCC 33071
KEGG pathway raq02030
Class: Cellular Processes > Cell motility
